A KEGG organism pathway
Organism: Deinococcus psychrotolerans (Prokaryotes > Bacteria > Deinococcota > Deinococcus)
Genes are placed on KEGG's reference pathway by orthology. The organism may not use every step.

Reaction sequence 1:
1) Pyruvate + Thiamin diphosphate => 2-(alpha-Hydroxyethyl)thiamine diphosphate. Pyruvate + Thiamin diphosphate <=> 2-(alpha-Hydroxyethyl)thiamine diphosphate + CO2 (R00014, EC 1.2.4.1). Catalysed by pyruvate dehydrogenase E1 component subunit alpha: pdhA (EHF33_17380); pyruvate dehydrogenase E1 component subunit beta: EHF33_17375; pyruvate dehydrogenase E1 component: aceE (EHF33_02015).
2) 2-(alpha-Hydroxyethyl)thiamine diphosphate + Enzyme N6-(lipoyl)lysine <=> [Dihydrolipoyllysine-residue acetyltransferase] S-acetyldihydrolipoyllysine + Thiamin diphosphate (R03270, EC 1.2.4.1). Catalysed by pyruvate dehydrogenase E1 component subunit alpha: pdhA; pyruvate dehydrogenase E1 component subunit beta: EHF33_17375; pyruvate dehydrogenase E1 component: aceE.
3) [Dihydrolipoyllysine-residue acetyltransferase] S-acetyldihydrolipoyllysine => Acetyl-CoA + Enzyme N6-(dihydrolipoyl)lysine. Acetyl-CoA + Enzyme N6-(dihydrolipoyl)lysine <=> CoA + [Dihydrolipoyllysine-residue acetyltransferase] S-acetyldihydrolipoyllysine (R02569, EC 2.3.1.12). Catalysed by pyruvate dehydrogenase E2 component (dihydrolipoyllysine-residue acetyltransferase): aceF (EHF33_02010).
Alternative to steps 1-3: Pyruvate => Acetyl-CoA. Pyruvate + CoA + NAD+ <=> Acetyl-CoA + CO2 + NADH + H+ (R00209, EC 1.2.1.104). Catalysed by pyruvate dehydrogenase E1 component subunit alpha: pdhA; pyruvate dehydrogenase E1 component subunit beta: EHF33_17375; pyruvate dehydrogenase E1 component: aceE; dihydrolipoyl dehydrogenase: lpdA (EHF33_04195), lpdA (EHF33_13090); pyruvate dehydrogenase E2 component (dihydrolipoyllysine-residue acetyltransferase): aceF.
4) Enzyme N6-(dihydrolipoyl)lysine <=> Enzyme N6-(lipoyl)lysine. Enzyme N6-(dihydrolipoyl)lysine + NAD+ <=> Enzyme N6-(lipoyl)lysine + NADH + H+ (R07618, EC 1.8.1.4). Catalysed by dihydrolipoyl dehydrogenase: lpdA.

Reaction sequence 2:
1) Octanoyl-[acp] => [Lipoyl-carrier protein E2]-N6-octanoyl-L-lysine. Octanoyl-[acp] + Lipoyl-carrier protein E2 <=> [Lipoyl-carrier protein E2]-N6-octanoyl-L-lysine + Acyl-carrier protein (R12427, EC 2.3.1.181). Catalysed by lipoyl(octanoyl) transferase: lipB (EHF33_10535).
2) [Lipoyl-carrier protein E2]-N6-octanoyl-L-lysine => Enzyme N6-(dihydrolipoyl)lysine. [Lipoyl-carrier protein E2]-N6-octanoyl-L-lysine + [Fe-S] cluster scaffold protein carrying a [4Fe-4S]2+ cluster + 2 S-Adenosyl-L-methionine + 2 Reduced [2Fe-2S] ferredoxin + 8 H+ <=> Enzyme N6-(dihydrolipoyl)lysine + [Fe-S] cluster scaffold protein + 2 Hydrogen sulfide + 4 Fe2+ + 2 L-Methionine + 2 5'-Deoxyadenosine + 2 Oxidized [2Fe-2S] ferredoxin (R12423, EC 2.8.1.8). Catalysed by lipoyl synthase: lipA (EHF33_10540).
3) From the substrate of step 1: Octanoyl-[acp] => [Glycine cleavage system H]-N6-octanoyl-L-lysine. Octanoyl-[acp] + Glycine cleavage system H <=> [Glycine cleavage system H]-N6-octanoyl-L-lysine + Acyl-carrier protein (R12428, EC 2.3.1.181). Catalysed by lipoyl(octanoyl) transferase: lipB.
4) [Glycine cleavage system H]-N6-octanoyl-L-lysine => Dihydrolipoylprotein. [Glycine cleavage system H]-N6-octanoyl-L-lysine + [Fe-S] cluster scaffold protein carrying a [4Fe-4S]2+ cluster + 2 S-Adenosyl-L-methionine + 2 Reduced [2Fe-2S] ferredoxin + 8 H+ <=> Dihydrolipoylprotein + [Fe-S] cluster scaffold protein + 2 Hydrogen sulfide + 4 Fe2+ + 2 L-Methionine + 2 5'-Deoxyadenosine + 2 Oxidized [2Fe-2S] ferredoxin (R12424, EC 2.8.1.8). Catalysed by lipoyl synthase: lipA.

Reaction sequence 3:
1) Glycine + Lipoylprotein <=> [Protein]-S8-aminomethyldihydrolipoyllysine + CO2 (R03425, EC 1.4.4.2). Catalysed by glycine cleavage system P protein (glycine dehydrogenase): gcvP (EHF33_11265).
2) [Protein]-S8-aminomethyldihydrolipoyllysine + Tetrahydrofolate <=> Dihydrolipoylprotein + 5,10-Methylenetetrahydrofolate + Ammonia (R04125, EC 2.1.2.10). Catalysed by glycine cleavage system T protein (aminomethyltransferase): gcvT (EHF33_09995).
3) Dihydrolipoylprotein <=> Lipoylprotein. Dihydrolipoylprotein + NAD+ <=> Lipoylprotein + NADH + H+ (R03815, EC 1.8.1.4). Catalysed by dihydrolipoyl dehydrogenase: lpdA.
4) From the substrate of step 2: Glycine + Tetrahydrofolate => Ammonia + 5,10-Methylenetetrahydrofolate. Glycine + Tetrahydrofolate + NAD+ <=> 5,10-Methylenetetrahydrofolate + Ammonia + CO2 + NADH + H+ (R01221, EC 1.4.1.27). Catalysed by glycine cleavage system P protein (glycine dehydrogenase): gcvP; dihydrolipoyl dehydrogenase: lpdA; glycine cleavage system T protein (aminomethyltransferase): gcvT; glycine cleavage system H protein: gcvH (EHF33_09990).

Further reactions:
Links Enzyme N6-(dihydrolipoyl)lysine + 2-Methylpropanoyl-CoA and [Dihydrolipoyllysine-residue (2-methylpropanoyl)transferase] S-(2-methylpropanoyl)dihydrolipoyllysine. 2-Methylpropanoyl-CoA + Enzyme N6-(dihydrolipoyl)lysine <=> CoA + [Dihydrolipoyllysine-residue (2-methylpropanoyl)transferase] S-(2-methylpropanoyl)dihydrolipoyllysine (R02662, EC 2.3.1.168). Catalysed by 2-oxoisovalerate dehydrogenase E2 component (dihydrolipoyl transacylase): EHF33_17365.
Links Enzyme N6-(dihydrolipoyl)lysine + (S)-2-Methylbutanoyl-CoA and [Dihydrolipoyllysine-residue (2-methylpropanoyl)transferase] S-(2-methylbutanoyl)dihydrolipoyllysine. (S)-2-Methylbutanoyl-CoA + Enzyme N6-(dihydrolipoyl)lysine <=> CoA + [Dihydrolipoyllysine-residue (2-methylpropanoyl)transferase] S-(2-methylbutanoyl)dihydrolipoyllysine (R03174, EC 2.3.1.168). Catalysed by 2-oxoisovalerate dehydrogenase E2 component (dihydrolipoyl transacylase): EHF33_17365.
Links Enzyme N6-(dihydrolipoyl)lysine + 3-Methylbutanoyl-CoA and [Dihydrolipoyllysine-residue (2-methylpropanoyl)transferase] S-(3-methylbutanoyl)dihydrolipoyllysine. 3-Methylbutanoyl-CoA + Enzyme N6-(dihydrolipoyl)lysine <=> CoA + [Dihydrolipoyllysine-residue (2-methylpropanoyl)transferase] S-(3-methylbutanoyl)dihydrolipoyllysine (R04097, EC 2.3.1.168). Catalysed by 2-oxoisovalerate dehydrogenase E2 component (dihydrolipoyl transacylase): EHF33_17365.
2-Oxoglutarate + Thiamin diphosphate => 3-Carboxy-1-hydroxypropyl-ThPP. 2-Oxoglutarate + Thiamin diphosphate <=> 3-Carboxy-1-hydroxypropyl-ThPP + CO2 (R00621, EC 1.2.4.2). Catalysed by 2-oxoglutarate dehydrogenase E1 component: EHF33_08390.
3-Carboxy-1-hydroxypropyl-ThPP + Enzyme N6-(lipoyl)lysine <=> [Dihydrolipoyllysine-residue succinyltransferase] S-succinyldihydrolipoyllysine + Thiamin diphosphate (R03316, EC 1.2.4.2). Catalysed by 2-oxoglutarate dehydrogenase E1 component: EHF33_08390.
[Dihydrolipoyllysine-residue succinyltransferase] S-glutaryldihydrolipoyllysine => Enzyme N6-(dihydrolipoyl)lysine + Glutaryl-CoA. Glutaryl-CoA + Enzyme N6-(dihydrolipoyl)lysine <=> CoA + [Dihydrolipoyllysine-residue succinyltransferase] S-glutaryldihydrolipoyllysine (R02571, EC 2.3.1.61). Catalysed by 2-oxoglutarate dehydrogenase E2 component (dihydrolipoamide succinyltransferase): odhB (EHF33_08385).
[Dihydrolipoyllysine-residue succinyltransferase] S-succinyldihydrolipoyllysine => Succinyl-CoA + Enzyme N6-(dihydrolipoyl)lysine. Succinyl-CoA + Enzyme N6-(dihydrolipoyl)lysine <=> CoA + [Dihydrolipoyllysine-residue succinyltransferase] S-succinyldihydrolipoyllysine (R02570, EC 2.3.1.61). Catalysed by 2-oxoglutarate dehydrogenase E2 component (dihydrolipoamide succinyltransferase): odhB.

Name of this pathway: Lipoic acid metabolism - Deinococcus psychrotolerans
KEGG pathway dph00785
Class: Metabolism > Metabolism of cofactors and vitamins

Modules complete in this genome:
Glycine cleavage system (M00621)
Pyruvate oxidation, pyruvate => acetyl-CoA (M00307)
Lipoic acid biosynthesis, plants and bacteria, octanoyl-ACP => dihydrolipoyl-E2/H (M00881)
